Prkcd
Organism: Rattus norvegicus (translated from human by orthology)
Modification: phosphorylation

Substrates and sites (the sources may list a subunit or partner of the modifying enzyme):
Abcb1a: Ser653 [HPRD, PhosphoSite, phosphoELM]
Adam17: Thr735 [PhosphoSite, phosphoELM]
Add1: Ser724 [HPRD, KEA, PhosphoSite; PMID 8810272, 9679146]
Add2: Ser712 [SIGNOR; PMID 8810272]; Ser712 [HPRD, KEA, PhosphoSite, SIGNOR, phosphoELM; PMID 18452278, 19664994, 8810272, 9679146, 16116087]; Ser725 [HPRD, KEA, PhosphoSite, SIGNOR, phosphoELM; PMID 8810272, 9679146]
Add3: Ser692 [HPRD, PhosphoSite, phosphoELM]
Adra2a: Ser247 [HPRD, PhosphoSite, SIGNOR, phosphoELM; PMID 11732925]
Adrb2: Ser261 [SIGNOR; PMID 1848190]; Ser262 [SIGNOR; PMID 1848190]; Ser345 [SIGNOR; PMID 1848190]; Ser346 [SIGNOR; PMID 1848190]
Aqp1: Thr157 [PhosphoSite, phosphoELM]; Thr239 [PhosphoSite, phosphoELM]
Asgr2: Ser13 [HPRD, PhosphoSite, phosphoELM]
Atf2: Ser340 [PhosphoSite, phosphoELM]; Ser368 [PhosphoSite, phosphoELM]
Bcl2: Ser70 [PhosphoSite]
Bdkrb2: Ser378 [SIGNOR; PMID 11517230]; Ser378 [HPRD, KEA, PhosphoSite, SIGNOR, phosphoELM; PMID 11517230]
C5ar1: Ser336 [SIGNOR; PMID 10636859, 12464600, 17145764]
Canx: Ser582 [HPRD, PhosphoSite, phosphoELM]
Cat: Ser167 [PhosphoSite, REACH, SIGNOR, Sparser; PMID 24211614]
Cdk5: Thr77 [PhosphoSite, REACH, SIGNOR, Sparser; PMID 29511352, 33396266]
Cebpa: Ser21 [SIGNOR; PMID 23814099]; Ser21 [SIGNOR, Sparser; PMID 23814099]
Chat: Ser450 [SIGNOR; PMID 15381704]; Ser486 [SIGNOR; PMID 15381704]
Ckm: Ser128 [PhosphoSite]
Cnp: Ser9 [PhosphoSite, phosphoELM]
Crebbp: Ser436 [SIGNOR; PMID 11463380]
Cttn: Ser368 [SIGNOR; PMID 26490115]; Ser381 [SIGNOR; PMID 26490115]
Cxcr4: Ser327 [PhosphoSite, SIGNOR; PMID 10521508]; Ser338 [SIGNOR; PMID 10521508]; Ser341 [SIGNOR; PMID 10521508]
Cyba: Thr147 [HPRD, PhosphoSite, SIGNOR; PMID 19948736]
Dab2: Ser24 [SIGNOR; PMID 10542228, 15280374]; Ser24 [BEL-Large-Corpus, HPRD, KEA, PhosphoSite, REACH, SIGNOR, phosphoELM; PMID 10542228, 11812785, 15280374, 30845955]
Dbi: Thr42 [SIGNOR; PMID 18194441]
Dnm1l: Ser617 [HPRD, PhosphoSite, REACH, SIGNOR, phosphoELM; PMID 17301055, 25012575, 29022905, 29397067, 29435096, 30153426]; Ser635 [PhosphoSite, SIGNOR; PMID 17301055]; Ser635 [HPRD, PhosphoSite, REACH, SIGNOR, phosphoELM; PMID 17301055, 25012575, 29022905, 29397067, 29435096, 30153426]
Eef1a1: Thr432 [SIGNOR; PMID 7890750]; Thr432 [HPRD, KEA, PhosphoSite, REACH, SIGNOR, Sparser, phosphoELM; PMID 20068231, 7890750, 95197647, 24487064, 32636937]
Egfr: Thr679 [HPRD, KEA, PhosphoSite, REACH, SIGNOR, phosphoELM; PMID 2984676, 2987962, 15302935, 1860884, 3379075, 6090944, 85012702, 34155348]
Eif2s1: Ser52 [SIGNOR; PMID 1677563]; Ser52 [HPRD, KEA, PhosphoSite, SIGNOR, phosphoELM; PMID 10542257, 1677563, 9819435, 10504407, 11337501, 16179258, 3352609, 8099443, 9930704]
Elavl1: Ser221 [SIGNOR; PMID 20086103]; Ser221 [PhosphoSite, REACH, Reactome, SIGNOR, Sparser; PMID 20086103, 20798862, 23978401, 25841271]; Ser318 [SIGNOR; PMID 20086103]; Ser318 [PhosphoSite, REACH, Reactome, SIGNOR, Sparser; PMID 20086103, 20798862, 23921630, 25841271, 33987205]
Fgf1: Ser131 [PhosphoSite, REACH, SIGNOR, Sparser; PMID 24595027, 26844696]
Fosl1: Thr231 [PhosphoSite]
Fscn1: Ser39 [SIGNOR; PMID 8647875]
G6pdx: Ser180 [SIGNOR; PMID 20649491]; Ser180 [SIGNOR; PMID 20649491]; Thr236 [SIGNOR; PMID 20649491]; Thr236 [SIGNOR; PMID 20649491]
Gabrb1: Ser434 [phosphoELM]
Gfap: Ser12 [HPRD, PhosphoSite, phosphoELM]; Ser15 [HPRD, PhosphoSite, phosphoELM]; Ser36 [HPRD, PhosphoSite, phosphoELM]; Ser38 [HPRD, PhosphoSite, phosphoELM]
Gjb1: Ser229 [HPRD, PhosphoSite, phosphoELM]; Ser233 [HPRD, PhosphoSite, phosphoELM]
Glrb: Ser425 [PhosphoSite]
Gnaz: Ser16 [HPRD, KEA, PhosphoSite, phosphoELM; PMID 7559455, 8429024, 9166747, 10531372]; Ser27 [SIGNOR; PMID 8429024]; Ser27 [HPRD, KEA, PhosphoSite, SIGNOR, phosphoELM; PMID 7559455, 8429024, 9166747, 10531372]
Gria4: Ser862 [HPRD, PhosphoSite, phosphoELM]
Grin1: Ser910 [HPRD, phosphoELM]; Ser911 [HPRD, PhosphoSite, phosphoELM]
Grin2b: Ser1303 [PhosphoSite]
Grk2: Ser29 [SIGNOR; PMID 11042191]; Ser29 [HPRD, KEA, PhosphoSite, Reactome, SIGNOR, phosphoELM; PMID 11042191]
Grm5: Ser839 [SIGNOR; PMID 15894802]; Ser839 [SIGNOR; PMID 15894802]; Thr840 [SIGNOR; PMID 15894802]; Thr840 [SIGNOR; PMID 15894802]
Gsk3a: Ser21 [SIGNOR; PMID 11884598]; Ser21 [HPRD, KEA, PhosphoSite, SIGNOR, phosphoELM; PMID 11035810, 11749387, 11884598, 12054501, 18691976, 19413330, 8524413]
Gsk3b: Ser9 [HPRD, PhosphoSite, phosphoELM]
Hand1: Ser98 [HPRD, PhosphoSite, phosphoELM]; Thr107 [HPRD, phosphoELM]; Ser109 [HPRD, phosphoELM]
Hax1: Ser210 [PhosphoSite, SIGNOR; PMID 25419709]
Hdac5: Ser83 [PhosphoSite, SIGNOR, Sparser; PMID 18332134, 21146494]; Ser322 [SIGNOR; PMID 18332134]
Hes1: Ser37 [HPRD, PhosphoSite, phosphoELM]; Ser38 [HPRD, PhosphoSite, phosphoELM]
Hmga1: Ser44 [PhosphoSite, SIGNOR; PMID 10617144]; Ser44 [SIGNOR; PMID 10617144]; Ser64 [PhosphoSite, SIGNOR; PMID 10617144]; Ser64 [SIGNOR; PMID 10617144]
Hnrnpk: Ser284 [BEL-Large-Corpus, HPRD, KEA, PhosphoSite, phosphoELM; PMID 10329716, 11231586, 11259409, 15302935, 16083285, 16964243, 17081983, 15212693]; Ser302 [SIGNOR; PMID 10329716]
Hspb1: Ser15 [PhosphoSite]; Ser86 [SIGNOR; PMID 22974980]; Ser86 [PhosphoSite, REACH, SIGNOR, Sparser; PMID 21492875, 22974980]
Hspb8: Ser14 [HPRD, PhosphoSite, phosphoELM]; Thr63 [HPRD, PhosphoSite, phosphoELM]
Il6st: Ser890 [SIGNOR; PMID 12361954]; Thr909 [SIGNOR; PMID 12361954]
Insr: Thr1376 [HPRD, PhosphoSite, phosphoELM]
Irs1: Ser24 [PhosphoSite]; Ser302 [BEL-Large-Corpus, HPRD, KEA, PhosphoSite, Sparser, phosphoELM; PMID 12351658, 14583092, 15199052, 16099428, 16129690, 15212693, 23328071]; Ser307 [PhosphoSite]; Ser318 [KEA, PhosphoSite, SIGNOR, phosphoELM; PMID 15516986, 15069075, 16611834]; Ser318 [SIGNOR; PMID 15069075, 16611834]; Ser357 [PhosphoSite]; Ser570 [BEL-Large-Corpus, HPRD, KEA, PhosphoNetworks, PhosphoSite, RLIMS-P, phosphoELM; PMID 14583092, 15516986, 16131083, 15212693]; Ser612 [SIGNOR; PMID 15143153]; Ser612 [PhosphoSite, SIGNOR; PMID 15143153]; Ser1100 [HPRD, KEA, PhosphoSite, SIGNOR, phosphoELM; PMID 15364919, 17081983]; Ser1100 [SIGNOR; PMID 15364919]
Krt8: Ser104 [HPRD, PhosphoSite, phosphoELM]
Lcp1: Ser5 [HPRD, PhosphoSite, phosphoELM]
Limk2: Ser262 [KEA, PhosphoNetworks, PhosphoSite, phosphoELM; PMID 15923181]; Ser283 [KEA, PhosphoSite, SIGNOR, phosphoELM; PMID 15923181, 16820362]; Ser283 [SIGNOR; PMID 15923181, 16820362]
Lmna: Ser22 [PhosphoSite]; Ser403 [HPRD, PhosphoSite, phosphoELM]; Ser404 [HPRD, PhosphoSite, phosphoELM]; Thr416 [HPRD, PhosphoSite, phosphoELM]
Lmnb1: Ser406 [PhosphoSite, phosphoELM]
Mapt: Ser573 [HPRD, KEA; PMID 10090741, 12387894, 7706316, 8999860, 9735171, 9771888, 9832145]; Ser667 [HPRD, KEA; PMID 10737616, 12387894, 12435421, 7706316, 9771888, 9832145]
Marcks: Ser152 [SIGNOR; PMID 8422248]; Ser152 [HPRD, PhosphoSite, SIGNOR, phosphoELM; PMID 8422248]; Ser156 [SIGNOR; PMID 8422248]; Ser156 [HPRD, PhosphoSite, SIGNOR, phosphoELM; PMID 8422248]; Ser160 [HPRD, PhosphoSite, phosphoELM]; Ser163 [SIGNOR; PMID 8422248]; Ser163 [HPRD, PhosphoSite, SIGNOR, phosphoELM; PMID 8422248]
Mark2: Thr539 [PhosphoSite]
Met: Ser986 [KEA, PhosphoSite, phosphoELM; PMID 15075332, 7925482, 8294430, 94124523]
Mybpc3: Ser279 [SIGNOR; PMID 17075052]; Ser279 [SIGNOR; PMID 17075052]; Ser288 [SIGNOR; PMID 17075052]; Ser288 [SIGNOR; PMID 17075052]; Ser306 [SIGNOR; PMID 17075052]; Ser307 [PhosphoSite, SIGNOR; PMID 17075052]
Myh9: Ser1917 [PhosphoSite, phosphoELM]
Nalcn: Ser1653 [PhosphoSite]
Ncf1: Ser304 [SIGNOR; PMID 12056906]; Ser304 [KEA, PhosphoSite, Reactome, SIGNOR, phosphoELM; PMID 11145703, 12056906, 12734380, 8089108, 8626435, 94375440]; Thr305 [SIGNOR; PMID 12056906]; Ser316 [SIGNOR; PMID 12056906]; Ser316 [KEA, PhosphoSite, SIGNOR, phosphoELM; PMID 11145703, 12056906, 8626435, 96198102]; Ser321 [SIGNOR; PMID 12056906]; Ser321 [KEA, PhosphoSite, Reactome, SIGNOR, phosphoELM; PMID 12056906, 8089108, 8626435, 94375440]; Ser329 [SIGNOR; PMID 12056906]; Ser329 [KEA, PhosphoSite, Reactome, SIGNOR, phosphoELM; PMID 12056906, 12734380, 8089108, 8626435, 94375440]; Ser349 [PhosphoSite, Reactome, SIGNOR; PMID 24632950]; Ser369 [SIGNOR; PMID 12056906]; Ser370 [KEA, PhosphoSite, SIGNOR, phosphoELM; PMID 12056906, 8626435, 9857051]; Thr378 [SIGNOR; PMID 12056906, 24632950]; Ser380 [KEA, PhosphoSite, SIGNOR, phosphoELM; PMID 12056906, 94375440, 24632950]
Nfe2l2: Ser40 [SIGNOR; PMID 12198130]; Ser40 [HPRD, KEA, PhosphoSite, REACH, SIGNOR, Sparser, phosphoELM; PMID 12198130, 22078747, 23275004, 23434765, 24366069, 28604588, 28638475, 28819452, 28826907, 29710809, 32863217, 33243626]
Nlrc4: Ser533 [PhosphoSite, Sparser; PMID 22885697, 24516390, 24598002, 28821568]
Nos3: Thr494 [SIGNOR; PMID 24379783]; Thr494 [SIGNOR; PMID 24379783]
Nr2f6: Thr84 [SIGNOR; PMID 18701084]
Nrgn: Ser36 [HPRD, PhosphoSite, phosphoELM]
Ocln: Ser340 [HPRD, PhosphoSite, phosphoELM]
Oprd1: Ser344 [HPRD, KEA, SIGNOR, phosphoELM; PMID 11085981]
Pa2g4: Ser360 [PhosphoSite, SIGNOR; PMID 21145366]; Ser360 [HPRD, PhosphoSite, SIGNOR, Sparser; PMID 19946338, 21145366]
Pam: Ser932 [HPRD, PhosphoSite, phosphoELM]; Ser937 [HPRD, phosphoELM]
Pea15: Ser104 [HPRD, PhosphoSite, phosphoELM]
Pebp1: Ser153 [HPRD, KEA, PhosphoSite, SIGNOR, phosphoELM; PMID 12551925, 14654844, 20068231, 20166139]
Plcb1: Ser887 [HPRD, KEA, PhosphoSite, phosphoELM; PMID 11278470]
Plcb3: Ser1105 [PhosphoSite]
Pld2: Thr566 [SIGNOR; PMID 20733000]
Plek: Ser117 [HPRD, PhosphoSite, phosphoELM]
Plscr1: Thr178 [SIGNOR; PMID 10770950]
Plscr3: Ser13 [SIGNOR; PMID 16267027]
Ppara: Ser110 [PhosphoSite]; Thr129 [PhosphoSite]; Ser179 [PhosphoSite]
Ppp1r14a: Thr38 [HPRD, KEA, PhosphoSite, phosphoELM; PMID 12563012]
Prkcd: Thr141 [SIGNOR; PMID 19366211]; Thr141 [PhosphoSite, RLIMS-P, SIGNOR; PMID 19366211]; Thr218 [SIGNOR; PMID 19366211]; Thr218 [PhosphoNetworks, PhosphoSite, SIGNOR; PMID 19366211]; Thr295 [SIGNOR; PMID 19366211]; Thr295 [HPRD, PhosphoSite, RLIMS-P, SIGNOR; PMID 19366211]; Ser299 [HPRD, PhosphoNetworks, PhosphoSite, SIGNOR, phosphoELM; PMID 17603046]; Thr505 [SIGNOR; PMID 19366211]; Thr505 [RLIMS-P, Reactome, SIGNOR; PMID 18550549, 19366211]; Ser643 [SIGNOR; PMID 15731106, 9305920]; Ser643 [HPRD, KEA, PhosphoNetworks, PhosphoSite, RLIMS-P, Reactome, SIGNOR, phosphoELM; PMID 17322306, 18669648, 18691976, 19651622, 20068231, 20166139, 15302935, 15314172, 9305920, 10085132, 15731106, 15886222]; Ser662 [PhosphoSite]
Prkcg: Thr514 [PhosphoSite]
Prkd1: Ser744 [HPRD, KEA, PhosphoSite, REACH, SIGNOR, phosphoELM; PMID 10867018, 11741879, 11948398, 15024053, 15383279, 23109817]; Ser744 [PhosphoSite, SIGNOR; PMID 15024053]; Ser748 [BEL-Large-Corpus, HPRD, KEA, PhosphoNetworks, PhosphoSite, SIGNOR, phosphoELM; PMID 10867018, 11741879, 11948398, 15024053, 15383279, 15212693]; Ser748 [PhosphoSite, SIGNOR; PMID 15024053]
Ptpn1: Ser380 [HPRD, PhosphoSite, phosphoELM]
Ptpn12: Ser434 [HPRD, PhosphoSite, phosphoELM]
Ptpn7: Ser246 [SIGNOR; PMID 16479000]
Ptpra: Ser183 [SIGNOR; PMID 11676480]; Ser183 [SIGNOR; PMID 11676480]; Ser207 [SIGNOR; PMID 11676480]
Ptprc: Ser1009 [HPRD, PhosphoSite, phosphoELM]
Q6LED0: Thr46 [SIGNOR; PMID 19363025]; Thr46 [PhosphoSite, SIGNOR; PMID 19363025]
Rgs19: Thr201 [HPRD, PhosphoSite, phosphoELM]
Rps3: Ser6 [PhosphoSite, SIGNOR; PMID 15950189, 19059439]; Thr221 [SIGNOR; PMID 19059439]; Thr221 [PhosphoSite, REACH, SIGNOR; PMID 19059439, 20041225, 21738525]
Rps6: Ser235 [BEL-Large-Corpus, HPRD, KEA, PhosphoNetworks, PhosphoSite, phosphoELM; PMID 15358595, 15471950, 16083285, 17081983, 1985906, 3461469, 86287375, 15212693]; Ser236 [HPRD, KEA, PhosphoSite, phosphoELM; PMID 15358595, 15471950, 16083285, 17081983, 1939282, 1985906, 92042229]
Sdc2: Ser187 [HPRD, PhosphoSite, phosphoELM]; Ser188 [HPRD, PhosphoSite, phosphoELM]
Sdc4: Ser183 [PhosphoSite, SIGNOR; PMID 11916978]; Ser183 [HPRD, KEA, NCI-PID, PhosphoSite, SIGNOR, phosphoELM; PMID 11916978, 9556568, 12377772, 16141413]
Shc1: Ser29 [SIGNOR; PMID 16963224]; Ser139 [HPRD, PhosphoSite, RLIMS-P, SIGNOR, phosphoELM; PMID 16963224]
Shoc2: Thr71 [PhosphoSite, SIGNOR; PMID 29383184]; Ser297 [PhosphoSite, SIGNOR; PMID 29383184]
Slc29a1: Ser281 [PhosphoSite, SIGNOR; PMID 25725289]
Slc9a1: Ser652 [PhosphoSite]
Sqstm1: Ser348 [PhosphoSite, REACH, Sparser; PMID 28846113, 30332964, 33875681]
Src: Ser12 [SIGNOR; PMID 18069897]; Ser12 [HPRD, PhosphoSite, SIGNOR, Sparser, phosphoELM; PMID 18069897, 23702846]
Stat1: Ser727 [BEL-Large-Corpus, HPRD, KEA, NCI-PID, PhosphoSite, REACH, Reactome, SIGNOR, Sparser, phosphoELM; PMID 11839738, 11972023, 12637327, 14963018, 15322115, 18452278, 18669648, 18691976, 20058876, 20068231, 7543024, 7690989, 9355737, 95354205, 12817007, 17502367, 18035482, 20159032, 23562842, 24838400]
Stat3: Ser727 [HPRD, KEA, NCI-PID, PhosphoSite, REACH, RLIMS-P, SIGNOR, Sparser, phosphoELM; PMID 10446219, 10521505, 11350938, 12576423, 12763138, 14551213, 18491316, 18669648, 18691976, 19413330, 20058876, 20068231, 9343414, 9872331, 11335711, 15465816, 12361954, 12754505, 12754506, 12754507, 15677447, 16418226, 16951338, 25280942, 27036017, 27458446, 30739581, 7537214, 7678052, 8140422, 8164674, 8272872, 8626374, 8662591, 9880505]; Ser727 [SIGNOR; PMID 16418226]
Tagln: Ser181 [PhosphoSite, SIGNOR; PMID 11053353]; Ser181 [HPRD, KEA, PhosphoSite, SIGNOR, phosphoELM; PMID 11053353, 18212344, 20166139]
Tnni3: Ser23 [PhosphoSite]; Ser23 [PhosphoSite, REACH, RLIMS-P, SIGNOR; PMID 18550549, 19366211]; Ser24 [PhosphoSite, SIGNOR; PMID 18550549]; Ser24 [PhosphoSite, SIGNOR; PMID 18550549]; Thr144 [PhosphoSite, SIGNOR; PMID 18550549, 24585778]; Thr144 [PhosphoSite, SIGNOR; PMID 18550549, 24585778]
Top2a: Ser28 [HPRD, PhosphoSite, phosphoELM]
Tp53: Ser15 [PhosphoSite, REACH, RLIMS-P; PMID 16314418, 24212628, 27130668]
Trim28: Ser474 [SIGNOR; PMID 18590578]; Ser474 [PhosphoSite, REACH, SIGNOR; PMID 18590578]
Trpv4: Ser162 [PhosphoSite, phosphoELM]; Thr175 [PhosphoSite, phosphoELM]; Ser189 [PhosphoSite, phosphoELM]
Tsc2: Ser939 [SIGNOR; PMID 30684133]; Ser939 [PhosphoSite, SIGNOR; PMID 30684133]
XP+006230684: Ser405 [PhosphoSite, SIGNOR; PMID 26490115]
Ywhab: Ser59 [KEA; PMID 12619878]; Ser60 [HPRD, KEA, PhosphoNetworks, PhosphoSite, SIGNOR, phosphoELM; PMID 9705322, 16024783]; Ser60 [SIGNOR; PMID 16024783]
Ywhah: Ser59 [PhosphoSite]
Ywhaz: Ser58 [SIGNOR; PMID 12861023]; Ser58 [HPRD, KEA, PhosphoSite, SIGNOR, phosphoELM; PMID 9705322, 12861023]